XMP biosynthesis via de novo pathway in Klebsiella indica

Class: Purine metabolism. Proteins placed by automatic annotation (unreviewed entries).

Sub-pathway: XMP from IMP
Step 1 of 1: IMP dehydrogenase (EC 1.1.1.205). Genes: guaB (FE839_12155, A0A5R9LHR6)
  IMP + NAD(+) + H2O = XMP + NADH + H(+) [RHEA:11708]
